1-deoxy-D-xylulose 5-phosphate biosynthesis in Phreatobacter cathodiphilus

Class: Metabolic intermediate biosynthesis. Proteins placed by automatic annotation (unreviewed entries).

Sub-pathway: 1-deoxy-D-xylulose 5-phosphate from D-glyceraldehyde 3-phosphate and pyruvate
Step 1 of 1: 1-deoxy-D-xylulose-5-phosphate synthase (EC 2.2.1.7). Genes: dxs (C6569_01540, A0A2S0N6S8)
  D-glyceraldehyde 3-phosphate + pyruvate + H(+) = 1-deoxy-D-xylulose 5-phosphate + CO2 [RHEA:12605]
